Organism: Mus musculus (translated from human by orthology)
Evidence: text mining, prediction, high-throughput screens or automatic expansion of pathway diagrams; not curated as such by hand

Text-mined or predicted regulation:
Egf (Pro-epidermal growth factor) acts on [this gene product] [BEL-Large-Corpus; PMID 17081983]
Tp73 (Tumor protein p73) regulates transcription of [this gene product] [HTRIdb, ReMap, DoRothEA confidence D; PMID 21245298]
Transcription factors without a cited paper, each regulates transcription of [this gene product]: Atf2, Batf, Bcl11a, Bcl6, Crem, E2f7, Ebf1, Elf3, Eomes, Fli1, Foxm1, Foxp1, Hmgn3, Irf1, Irf4, Klf6, Lyl1, Meis1, Mycn, Myod1, Nanog, Nfatc1, Nfic, Rbpj, Runx1, Runx2, Runx3, Smad3, Smad4, Sox10, Sox9, Sp1, Spib, Tcf12, Tead4, Tp63 [ReMap, DoRothEA confidence D]; Ctcf, E2f1, E2f4, Egr1, Esr1, Fos, Foxa1, Gata2, Prdm14, Tal1, Tfap2c, Vdr [PAZAR, DoRothEA confidence D]; Erg, Mef2a [ARACNe-GTEx, ReMap, DoRothEA confidence C]; Ets1 [ARACNe-GTEx, PAZAR, ReMap, DoRothEA confidence B]; Gata3 [JASPAR, PAZAR, ReMap, DoRothEA confidence B]; Mitf [ARACNe-GTEx, PAZAR, DoRothEA confidence D]; Spi1, Stat1, Tp53 [PAZAR, ReMap, DoRothEA confidence B]
Phosphorylation at Ser100 by Egf [BEL-Large-Corpus; PMID 17081983]

Target: Cdc42ep3
Identifier: Q9CQC5
Protein name: Cdc42 effector protein 3